Organism: Petunia axillaris
Source: MapMan bin assignment (PLAZA 5.0)

Anthranilate synthase heterodimer (3):
Peaxi162Scf00062g00418, Peaxi162Scf00074g01827, Peaxi162Scf01313g00027

Anthranilate phosphoribosyltransferase (2):
Peaxi162Scf00689g00118 Peaxi162Scf00700g00534

Phosphoribosyanthranilate isomerase (2):
Peaxi162Scf00284g01041, Peaxi162Scf00801g00729

Indole-3-glycerol phosphate synthase (3):
Peaxi162Scf00089g01131, Peaxi162Scf00089g01132, Peaxi162Scf00801g00730

Synthase heterodimer (2):
Peaxi162Scf00387g00068, Peaxi162Scf00434g00616

MapMan bin: Amino acid metabolism > biosynthesis > shikimate family > tryptophan
Identifier: 4.1.5.3
Parent bin: Amino acid metabolism > biosynthesis > shikimate family
Child terms with annotated genes: Amino acid metabolism > biosynthesis > shikimate family > tryptophan > anthranilate synthase heterodimer (3); Amino acid metabolism > biosynthesis > shikimate family > tryptophan > anthranilate phosphoribosyltransferase (2); Amino acid metabolism > biosynthesis > shikimate family > tryptophan > phosphoribosyanthranilate isomerase (2); Amino acid metabolism > biosynthesis > shikimate family > tryptophan > indole-3-glycerol phosphate synthase (3); Amino acid metabolism > biosynthesis > shikimate family > tryptophan > tryptophan synthase heterodimer (2)
